# Other glycan degradation - Clostridium saccharoperbutylacetonicum
KEGG pathway csr00511
Organism: Clostridium saccharoperbutylacetonicum (Prokaryotes > Bacteria > Clostridia > Clostridium)
Derived from the reference map by orthology, which does not show that the pathway is active here.
Class: Metabolism > Glycan biosynthesis and metabolism

[Genes]
* cbgA (Cspa_c08220): beta-galactosidase CbgA [K01190; EC 3.2.1.23]
* lacZ1 (Cspa_c17420): beta-galactosidase LacZ [K01190; EC 3.2.1.23]
* lacZ2 (Cspa_c22300): beta-galactosidase LacZ [K01190; EC 3.2.1.23]
* Cspa_c40970: alpha-mannosidase [K01191; EC 3.2.1.24]
* Cspa_c02620: alpha-L-fucosidase [K01206; EC 3.2.1.51]
